One subsystem of 371142.5 (emmamglass/ProbioticsAndWomensHealth), a genome-scale metabolic model of Sphingobacterium daejeonense: 10 reactions and 10 genes.
The model file names no subsystems; reactions are grouped by the subsystem or pathway that their identifiers have in BiGG, VMH, KEGG or MetaCyc, so a group may be only a fragment of its pathway.
Gene identifiers with a prefix, such as thc:TCCBUS3UF1_17280, appear to be sequence matches in KEGG and can belong to other species.

- 5-Fluoromuconolactone + H2O <-> F- + 2 H+ + Maleylacetate in the cytosol. 5-fluoromuconolactone lactonohydrolase (EC 3.1.1.45), encoded by thc:TCCBUS3UF1_17280 or dpg:DESPIGER_0862 or llu:AKJ09_01258 or npu:Npun_R4685 or pwo:UX70_C0001G0595.
- 4-Fluoromuconolactone + H2O <-> 2 H+ + F- + Maleylacetate in the cytosol. 4-fluoromuconolactone lactonohydrolase (EC 3.1.1.45), encoded by thc:TCCBUS3UF1_17280 or dpg:DESPIGER_0862 or llu:AKJ09_01258 or npu:Npun_R4685 or pwo:UX70_C0001G0595.
- 4-Fluoromuconolactone -> 3-Fluoro-cis,cis-muconate + H+ in the cytosol. 4-fluoromuconolactone lyase (decyclizing) (EC 5.5.1.1), encoded by rjg:CCGE525_23665 or gms:SOIL9_38760 or sht:KO02_15945.
- 4-Fluorocatechol + O2 <-> 3-Fluoro-cis,cis-muconate + 2 H+ in the cytosol. 4-fluorocatechol:oxygen 1,2-oxidoreductase (EC 1.13.11.1), encoded by fse:DI487_06995.
- 4-Fluorobenzoate + NADH + O2 + H+ <-> 4-Fluorocyclohexadiene-cis,cis-1,2-diol-1-carboxylate + NAD in the cytosol. 4-fluorobenzoate,NADH:oxygen oxidoreductase (1,2-hydroxylating) (EC 1.14.12.10), encoded by cmq:B840_09750.
- 2-Fluorobenzoate + NADH + O2 + H+ <-> 2-Fluorocyclohexadiene-cis,cis-1,2-diol-1-carboxylate + NAD in the cytosol. 2-fluorobenzoate,NADH:oxygen oxidoreductase (1,2-hydroxylating) (EC 1.14.12.10), encoded by cmq:B840_09750.
- 3-Fluorobenzoate + NADH + O2 + H+ <-> 3-Fluorocyclohexadiene-cis,cis-1,2-diol-1-carboxylate + NAD in the cytosol. 3-fluorobenzoate,NADH:oxygen oxidoreductase (1,2-hydroxylating) (EC 1.14.12.10), encoded by cmq:B840_09750.
- NADH + O2 + H+ + 2-Fluorobenzoate <-> 6-Fluorocyclohexadiene-cis,cis-1,2-diol-1-carboxylate + NAD in the cytosol. 2-fluorobenzoate,NADH:oxygen oxidoreductase (1,2-hydroxylating) (EC 1.14.12.10), encoded by cmq:B840_09750.
- NADH + O2 + H+ + 3-Fluorobenzoate <-> 5-Fluorocyclohexadiene-cis,cis-1,2-diol-1-carboxylate + NAD in the cytosol. 3-fluorobenzoate,NADH:oxygen oxidoreductase (1,2-hydroxylating) (EC 1.14.12.10), encoded by cmq:B840_09750.
- 3-Fluorocatechol + O2 <-> 2-Fluoro-cis,cis-muconate + 2 H+ in the cytosol. 3-fluorocatechol:oxygen 1,2-oxidoreductase (EC 1.13.11.1), encoded by fse:DI487_06995.

Genes: thc:TCCBUS3UF1_17280, dpg:DESPIGER_0862, llu:AKJ09_01258, npu:Npun_R4685, pwo:UX70_C0001G0595, rjg:CCGE525_23665, gms:SOIL9_38760, sht:KO02_15945, cmq:B840_09750, fse:DI487_06995

Subsystem: Fluorobenzoate degradation